Lipoprotein biosynthesis (N-acyl transfer) in Phycicoccus elongatus Lp2

Class: Protein modification. Proteins placed by automatic annotation (unreviewed entries).

Member: apolipoprotein N-acyltransferase (EC 2.3.1.269). Genes: lnt (BN10_560032, N0E573)
  N-terminal S-1,2-diacyl-sn-glyceryl-L-cysteinyl-[lipoprotein] + a glycerophospholipid = N-acyl-S-1,2-diacyl-sn-glyceryl-L-cysteinyl-[lipoprotein] + a 2-acyl-sn-glycero-3-phospholipid + H(+) [RHEA:48228]
